Megacystis-Microcolon-Intestinal Hypoperistalsis Syndrome 1
Mus musculus, Rat Genome Database disease ontology annotations

Identifier: DOID:9000719
Synonyms: MEGACYSTIS, MICROCOLON, HYPOPERISTALSIS SYNDROME; MMIHS1
Parent terms: is a megacystis-microcolon-intestinal hypoperistalsis syndrome
Evidence codes: ISO sequence orthology

Genes annotated directly (1):
- Mylk (myosin, light polypeptide kinase): ISO from OMIM; ISO from ClinVar PMID:21055718
